UMP biosynthesis via de novo pathway in Rhodocytophaga rosea

Class: Pyrimidine metabolism. Proteins placed by automatic annotation (unreviewed entries).

Sub-pathway: (S)-dihydroorotate from bicarbonate
Step 1 of 3: carbamoyl-phosphate synthase (glutamine-hydrolyzing) (EC 6.3.5.5); glutaminase (EC 3.5.1.2). Genes: carA (GXP67_21875, A0A6C0GNC5)
  hydrogencarbonate + L-glutamine + 2 ATP + H2O = carbamoyl phosphate + L-glutamate + 2 ADP + phosphate + 2 H(+) [RHEA:18633]
  L-glutamine + H2O = L-glutamate + NH4(+) [RHEA:15889]
Step 2 of 3: aspartate carbamoyltransferase (EC 2.1.3.2). Genes: pyrB (GXP67_23540, A0A6C0GP50)
  carbamoyl phosphate + L-aspartate = N-carbamoyl-L-aspartate + phosphate + H(+) [RHEA:20013]

Sub-pathway: orotate from (S)-dihydroorotate (quinone route)
Step 1 of 1: dihydroorotate dehydrogenase (quinone) (EC 1.3.5.2). Genes: pyrD (GXP67_23965, A0A6C0GN57)
  (S)-dihydroorotate + a quinone = orotate + a quinol [RHEA:30187]

Sub-pathway: UMP from orotate
Step 1 of 2: orotate phosphoribosyltransferase (EC 2.4.2.10). Genes: pyrE (GXP67_22395, A0A6C0GME4)
  orotidine 5'-phosphate + diphosphate = orotate + 5-phospho-alpha-D-ribose 1-diphosphate [RHEA:10380]
Step 2 of 2: orotidine-5'-phosphate decarboxylase (EC 4.1.1.23). Genes: pyrF (GXP67_23980, A0A6C0GNQ8)
  orotidine 5'-phosphate + H(+) = UMP + CO2 [RHEA:11596]
